Regulon: Oropetium_20150105_05727 targets (part 2 of 2)
Species: Oropetium thomaeum
Database: PlantRegMap
Method: promoter scan with the factor's binding motif, no further support

Genes with the motif in their promoter, continued:
Oropetium_20150105_03790, Oropetium_20150105_12868, Oropetium_20150105_06258, Oropetium_20150105_18159, Oropetium_20150105_18636, Oropetium_20150105_12406, Oropetium_20150105_23132, Oropetium_20150105_06254, Oropetium_20150105_16456, Oropetium_20150105_00326, Oropetium_20150105_14117, Oropetium_20150105_04391, Oropetium_20150105_23020, Oropetium_20150105_25619, Oropetium_20150105_09327, Oropetium_20150105_23749, Oropetium_20150105_00271, Oropetium_20150105_25682, Oropetium_20150105_11929, Oropetium_20150105_10241, Oropetium_20150105_04604, Oropetium_20150105_05025, Oropetium_20150105_11868, Oropetium_20150105_03492, Oropetium_20150105_02186,
Oropetium_20150105_07483, Oropetium_20150105_09284, Oropetium_20150105_12377, Oropetium_20150105_21277, Oropetium_20150105_24002, Oropetium_20150105_03071, Oropetium_20150105_00449, Oropetium_20150105_02078, Oropetium_20150105_18018, Oropetium_20150105_06237, Oropetium_20150105_12066, Oropetium_20150105_17681, Oropetium_20150105_14791, Oropetium_20150105_17086, Oropetium_20150105_15320, Oropetium_20150105_08275, Oropetium_20150105_26689, Oropetium_20150105_24402, Oropetium_20150105_20862, Oropetium_20150105_13218, Oropetium_20150105_22842, Oropetium_20150105_19674, Oropetium_20150105_16664, Oropetium_20150105_03692, Oropetium_20150105_11478,
Oropetium_20150105_18390, Oropetium_20150105_07009, Oropetium_20150105_14016, Oropetium_20150105_14033, Oropetium_20150105_17826, Oropetium_20150105_28141, Oropetium_20150105_02340, Oropetium_20150105_23578, Oropetium_20150105_00688, Oropetium_20150105_10920, Oropetium_20150105_10357, Oropetium_20150105_10781, Oropetium_20150105_19018, Oropetium_20150105_17130, Oropetium_20150105_14485, Oropetium_20150105_17305, Oropetium_20150105_05759, Oropetium_20150105_17874, Oropetium_20150105_19217, Oropetium_20150105_27926, Oropetium_20150105_01046, Oropetium_20150105_24297, Oropetium_20150105_05623, Oropetium_20150105_24822, Oropetium_20150105_14035,
Oropetium_20150105_17489, Oropetium_20150105_09911, Oropetium_20150105_18402, Oropetium_20150105_05996, Oropetium_20150105_26519, Oropetium_20150105_20207, Oropetium_20150105_17576, Oropetium_20150105_17770, Oropetium_20150105_17842, Oropetium_20150105_03676, Oropetium_20150105_07887, Oropetium_20150105_07003, Oropetium_20150105_26269, Oropetium_20150105_13931, Oropetium_20150105_05016, Oropetium_20150105_27124, Oropetium_20150105_12858, Oropetium_20150105_19289, Oropetium_20150105_10571, Oropetium_20150105_11779, Oropetium_20150105_10633, Oropetium_20150105_19705, Oropetium_20150105_10058, Oropetium_20150105_21011, Oropetium_20150105_18182,
Oropetium_20150105_17210, Oropetium_20150105_05174, Oropetium_20150105_21609, Oropetium_20150105_18553, Oropetium_20150105_05156, Oropetium_20150105_13849, Oropetium_20150105_19727, Oropetium_20150105_21779, Oropetium_20150105_09228, Oropetium_20150105_04655, Oropetium_20150105_21353, Oropetium_20150105_19684, Oropetium_20150105_05580, Oropetium_20150105_14623, Oropetium_20150105_27464, Oropetium_20150105_13188, Oropetium_20150105_19739, Oropetium_20150105_23292, Oropetium_20150105_01322, Oropetium_20150105_18117, Oropetium_20150105_11368, Oropetium_20150105_10535, Oropetium_20150105_20466, Oropetium_20150105_18144, Oropetium_20150105_04327,
Oropetium_20150105_03746, Oropetium_20150105_26810, Oropetium_20150105_22134, Oropetium_20150105_22292, Oropetium_20150105_19399, Oropetium_20150105_03400, Oropetium_20150105_06223, Oropetium_20150105_00351, Oropetium_20150105_13749, Oropetium_20150105_15203, Oropetium_20150105_01817, Oropetium_20150105_26965, Oropetium_20150105_00039, Oropetium_20150105_19113, Oropetium_20150105_21062, Oropetium_20150105_10512, Oropetium_20150105_17361, Oropetium_20150105_00423, Oropetium_20150105_04564, Oropetium_20150105_09057, Oropetium_20150105_17087, Oropetium_20150105_15360, Oropetium_20150105_08078, Oropetium_20150105_20485, Oropetium_20150105_12682,
Oropetium_20150105_12027, Oropetium_20150105_21663, Oropetium_20150105_24076, Oropetium_20150105_07197, Oropetium_20150105_13443, Oropetium_20150105_28345, Oropetium_20150105_07365, Oropetium_20150105_07134, Oropetium_20150105_08879, Oropetium_20150105_08373, Oropetium_20150105_10642, Oropetium_20150105_04718, Oropetium_20150105_23052, Oropetium_20150105_22562, Oropetium_20150105_12076, Oropetium_20150105_10596, Oropetium_20150105_18213, Oropetium_20150105_22208, Oropetium_20150105_22500, Oropetium_20150105_24808, Oropetium_20150105_14257, Oropetium_20150105_05521, Oropetium_20150105_03674, Oropetium_20150105_27008, Oropetium_20150105_03601,
Oropetium_20150105_08163, Oropetium_20150105_20617, Oropetium_20150105_07503, Oropetium_20150105_20029, Oropetium_20150105_22677, Oropetium_20150105_20548, Oropetium_20150105_16536, Oropetium_20150105_18125, Oropetium_20150105_23947, Oropetium_20150105_00195, Oropetium_20150105_18780, Oropetium_20150105_23736, Oropetium_20150105_06812, Oropetium_20150105_17452, Oropetium_20150105_24312, Oropetium_20150105_25562, Oropetium_20150105_16649, Oropetium_20150105_19236, Oropetium_20150105_06433, Oropetium_20150105_14405, Oropetium_20150105_08340, Oropetium_20150105_22739, Oropetium_20150105_13441, Oropetium_20150105_23452, Oropetium_20150105_17217,
Oropetium_20150105_06351, Oropetium_20150105_00531, Oropetium_20150105_09150, Oropetium_20150105_27692, Oropetium_20150105_20817, Oropetium_20150105_11179, Oropetium_20150105_12840, Oropetium_20150105_09495, Oropetium_20150105_26059, Oropetium_20150105_19304, Oropetium_20150105_01971, Oropetium_20150105_22675, Oropetium_20150105_14020, Oropetium_20150105_15369, Oropetium_20150105_01310, Oropetium_20150105_20520, Oropetium_20150105_03474, Oropetium_20150105_06245, Oropetium_20150105_00561, Oropetium_20150105_01836, Oropetium_20150105_21488, Oropetium_20150105_01548, Oropetium_20150105_00931, Oropetium_20150105_16424, Oropetium_20150105_25586,
Oropetium_20150105_25754, Oropetium_20150105_00287, Oropetium_20150105_22291, Oropetium_20150105_10664, Oropetium_20150105_06158, Oropetium_20150105_02465, Oropetium_20150105_10050, Oropetium_20150105_28091, Oropetium_20150105_28153, Oropetium_20150105_00473, Oropetium_20150105_16980, Oropetium_20150105_13180, Oropetium_20150105_01894, Oropetium_20150105_08453, Oropetium_20150105_01147, Oropetium_20150105_19664, Oropetium_20150105_10082, Oropetium_20150105_08236, Oropetium_20150105_04390, Oropetium_20150105_23520, Oropetium_20150105_25783, Oropetium_20150105_02334, Oropetium_20150105_00293, Oropetium_20150105_02337, Oropetium_20150105_25384,
Oropetium_20150105_25226, Oropetium_20150105_24551, Oropetium_20150105_02456, Oropetium_20150105_15388, Oropetium_20150105_24690, Oropetium_20150105_22328, Oropetium_20150105_17812, Oropetium_20150105_02631, Oropetium_20150105_21629, Oropetium_20150105_08385, Oropetium_20150105_05704, Oropetium_20150105_06531, Oropetium_20150105_23821, Oropetium_20150105_13732, Oropetium_20150105_23702, Oropetium_20150105_15534, Oropetium_20150105_05181, Oropetium_20150105_03599, Oropetium_20150105_25304, Oropetium_20150105_20160, Oropetium_20150105_25110, Oropetium_20150105_26157, Oropetium_20150105_17148, Oropetium_20150105_20843, Oropetium_20150105_08226,
Oropetium_20150105_05820, Oropetium_20150105_16844, Oropetium_20150105_21883, Oropetium_20150105_06817, Oropetium_20150105_04919, Oropetium_20150105_24449, Oropetium_20150105_18953, Oropetium_20150105_24940, Oropetium_20150105_15275, Oropetium_20150105_01171, Oropetium_20150105_03334, Oropetium_20150105_14680, Oropetium_20150105_27118, Oropetium_20150105_07286, Oropetium_20150105_10978, Oropetium_20150105_25402, Oropetium_20150105_12915, Oropetium_20150105_19311, Oropetium_20150105_06604, Oropetium_20150105_20954, Oropetium_20150105_08577, Oropetium_20150105_06180, Oropetium_20150105_16327, Oropetium_20150105_09995, Oropetium_20150105_15541,
Oropetium_20150105_16447, Oropetium_20150105_04207, Oropetium_20150105_16350, Oropetium_20150105_08533, Oropetium_20150105_18561, Oropetium_20150105_05856, Oropetium_20150105_28317, Oropetium_20150105_20786, Oropetium_20150105_10083, Oropetium_20150105_14352, Oropetium_20150105_17464, Oropetium_20150105_14423, Oropetium_20150105_23514, Oropetium_20150105_18451, Oropetium_20150105_14491, Oropetium_20150105_16960, Oropetium_20150105_13813, Oropetium_20150105_09164, Oropetium_20150105_02632, Oropetium_20150105_23652, Oropetium_20150105_12806, Oropetium_20150105_03373, Oropetium_20150105_24445, Oropetium_20150105_13505, Oropetium_20150105_09093,
Oropetium_20150105_27860, Oropetium_20150105_00472, Oropetium_20150105_09499, Oropetium_20150105_05758, Oropetium_20150105_06925, Oropetium_20150105_26634, Oropetium_20150105_23033, Oropetium_20150105_01221, Oropetium_20150105_08122, Oropetium_20150105_00086, Oropetium_20150105_19150, Oropetium_20150105_13695, Oropetium_20150105_09529, Oropetium_20150105_18462, Oropetium_20150105_22925, Oropetium_20150105_05718, Oropetium_20150105_08578, Oropetium_20150105_08288, Oropetium_20150105_00556, Oropetium_20150105_10734, Oropetium_20150105_04759, Oropetium_20150105_11014, Oropetium_20150105_26511, Oropetium_20150105_27567, Oropetium_20150105_03220,
Oropetium_20150105_17628, Oropetium_20150105_13225, Oropetium_20150105_00978, Oropetium_20150105_15998, Oropetium_20150105_16689, Oropetium_20150105_26836, Oropetium_20150105_24637, Oropetium_20150105_22168, Oropetium_20150105_26560, Oropetium_20150105_15735, Oropetium_20150105_24062, Oropetium_20150105_13164, Oropetium_20150105_12622, Oropetium_20150105_04385, Oropetium_20150105_27673, Oropetium_20150105_20109, Oropetium_20150105_17400, Oropetium_20150105_02653, Oropetium_20150105_28294, Oropetium_20150105_06703, Oropetium_20150105_19685, Oropetium_20150105_21634, Oropetium_20150105_17473, Oropetium_20150105_26824, Oropetium_20150105_04589,
Oropetium_20150105_05702, Oropetium_20150105_02039, Oropetium_20150105_14037, Oropetium_20150105_12822, Oropetium_20150105_15105, Oropetium_20150105_09695, Oropetium_20150105_14840, Oropetium_20150105_05130, Oropetium_20150105_04542, Oropetium_20150105_02767, Oropetium_20150105_06909, Oropetium_20150105_21570, Oropetium_20150105_13771, Oropetium_20150105_24606, Oropetium_20150105_24411, Oropetium_20150105_03345, Oropetium_20150105_25225, Oropetium_20150105_26814, Oropetium_20150105_11895, Oropetium_20150105_26923, Oropetium_20150105_28092, Oropetium_20150105_17461, Oropetium_20150105_17304, Oropetium_20150105_03299, Oropetium_20150105_12648,
Oropetium_20150105_06147, Oropetium_20150105_04756, Oropetium_20150105_21549, Oropetium_20150105_25668, Oropetium_20150105_18544, Oropetium_20150105_14339, Oropetium_20150105_02348, Oropetium_20150105_12242, Oropetium_20150105_09883, Oropetium_20150105_16386, Oropetium_20150105_09319, Oropetium_20150105_24751, Oropetium_20150105_01012, Oropetium_20150105_15077, Oropetium_20150105_21782, Oropetium_20150105_12924, Oropetium_20150105_23211, Oropetium_20150105_26632, Oropetium_20150105_14805, Oropetium_20150105_22956, Oropetium_20150105_20255, Oropetium_20150105_06926, Oropetium_20150105_02960, Oropetium_20150105_13118, Oropetium_20150105_06360,
Oropetium_20150105_04338, Oropetium_20150105_19611, Oropetium_20150105_12373, Oropetium_20150105_14085, Oropetium_20150105_17285, Oropetium_20150105_00820, Oropetium_20150105_09689, Oropetium_20150105_02764, Oropetium_20150105_26406, Oropetium_20150105_17735, Oropetium_20150105_25991, Oropetium_20150105_11726, Oropetium_20150105_20393, Oropetium_20150105_11622, Oropetium_20150105_20380, Oropetium_20150105_00430, Oropetium_20150105_05587, Oropetium_20150105_10460, Oropetium_20150105_18375, Oropetium_20150105_05883, Oropetium_20150105_07631, Oropetium_20150105_01261, Oropetium_20150105_11647, Oropetium_20150105_11119, Oropetium_20150105_22894,
Oropetium_20150105_15346, Oropetium_20150105_17647, Oropetium_20150105_06937, Oropetium_20150105_06017, Oropetium_20150105_15772, Oropetium_20150105_10712, Oropetium_20150105_03636, Oropetium_20150105_02954, Oropetium_20150105_17055, Oropetium_20150105_09060, Oropetium_20150105_19111, Oropetium_20150105_09253, Oropetium_20150105_09705, Oropetium_20150105_08037, Oropetium_20150105_24653, Oropetium_20150105_01115, Oropetium_20150105_27459, Oropetium_20150105_15370, Oropetium_20150105_10044, Oropetium_20150105_25731, Oropetium_20150105_06377, Oropetium_20150105_21546, Oropetium_20150105_10500, Oropetium_20150105_02620, Oropetium_20150105_04728,
Oropetium_20150105_16741, Oropetium_20150105_19745, Oropetium_20150105_27562, Oropetium_20150105_23820, Oropetium_20150105_20957, Oropetium_20150105_03190, Oropetium_20150105_06384, Oropetium_20150105_14023, Oropetium_20150105_22851, Oropetium_20150105_16589, Oropetium_20150105_04997, Oropetium_20150105_08889, Oropetium_20150105_15509, Oropetium_20150105_05554, Oropetium_20150105_22579, Oropetium_20150105_10502, Oropetium_20150105_14602, Oropetium_20150105_23651, Oropetium_20150105_02111, Oropetium_20150105_02755, Oropetium_20150105_14167, Oropetium_20150105_11369, Oropetium_20150105_09040, Oropetium_20150105_15437, Oropetium_20150105_04716,
Oropetium_20150105_22871, Oropetium_20150105_22272, Oropetium_20150105_27063, Oropetium_20150105_00071, Oropetium_20150105_19622, Oropetium_20150105_08377, Oropetium_20150105_25625, Oropetium_20150105_15921, Oropetium_20150105_04778, Oropetium_20150105_18406, Oropetium_20150105_02349, Oropetium_20150105_25260, Oropetium_20150105_14596, Oropetium_20150105_08728, Oropetium_20150105_07299, Oropetium_20150105_25131, Oropetium_20150105_20246, Oropetium_20150105_03070, Oropetium_20150105_20900, Oropetium_20150105_19690, Oropetium_20150105_04396, Oropetium_20150105_14601, Oropetium_20150105_10890, Oropetium_20150105_02617, Oropetium_20150105_03977,
Oropetium_20150105_26645, Oropetium_20150105_03018, Oropetium_20150105_23480, Oropetium_20150105_19095, Oropetium_20150105_05449, Oropetium_20150105_05393, Oropetium_20150105_14873, Oropetium_20150105_10224, Oropetium_20150105_24841, Oropetium_20150105_20323, Oropetium_20150105_02137, Oropetium_20150105_16870, Oropetium_20150105_00478, Oropetium_20150105_22460, Oropetium_20150105_15527, Oropetium_20150105_23504, Oropetium_20150105_00510, Oropetium_20150105_09365, Oropetium_20150105_18891, Oropetium_20150105_09110, Oropetium_20150105_10494, Oropetium_20150105_00975, Oropetium_20150105_02183, Oropetium_20150105_14277, Oropetium_20150105_08465,
Oropetium_20150105_24430, Oropetium_20150105_03899, Oropetium_20150105_06691, Oropetium_20150105_08950, Oropetium_20150105_25501, Oropetium_20150105_22108, Oropetium_20150105_16617, Oropetium_20150105_07018, Oropetium_20150105_00870, Oropetium_20150105_20257, Oropetium_20150105_27165, Oropetium_20150105_17497, Oropetium_20150105_26928, Oropetium_20150105_13690, Oropetium_20150105_06994, Oropetium_20150105_00897, Oropetium_20150105_27880, Oropetium_20150105_20191, Oropetium_20150105_15148, Oropetium_20150105_17756, Oropetium_20150105_22410, Oropetium_20150105_18374, Oropetium_20150105_00173, Oropetium_20150105_13304, Oropetium_20150105_14881,
Oropetium_20150105_12966, Oropetium_20150105_14980, Oropetium_20150105_25447, Oropetium_20150105_26289, Oropetium_20150105_04119, Oropetium_20150105_24635, Oropetium_20150105_24842, Oropetium_20150105_20764, Oropetium_20150105_03844, Oropetium_20150105_12088, Oropetium_20150105_00627, Oropetium_20150105_17371, Oropetium_20150105_01499, Oropetium_20150105_17982, Oropetium_20150105_03003, Oropetium_20150105_10991, Oropetium_20150105_08268, Oropetium_20150105_19573, Oropetium_20150105_21309, Oropetium_20150105_08774, Oropetium_20150105_26908, Oropetium_20150105_18748, Oropetium_20150105_06798, Oropetium_20150105_01390, Oropetium_20150105_21103,
Oropetium_20150105_23950, Oropetium_20150105_28343, Oropetium_20150105_23210, Oropetium_20150105_04766, Oropetium_20150105_28047, Oropetium_20150105_08771, Oropetium_20150105_07071, Oropetium_20150105_19791, Oropetium_20150105_09747, Oropetium_20150105_21436, Oropetium_20150105_00602, Oropetium_20150105_08998, Oropetium_20150105_20991, Oropetium_20150105_11023, Oropetium_20150105_13094, Oropetium_20150105_01692, Oropetium_20150105_26311, Oropetium_20150105_17375, Oropetium_20150105_23105, Oropetium_20150105_13535, Oropetium_20150105_03088, Oropetium_20150105_08327, Oropetium_20150105_14529, Oropetium_20150105_26875, Oropetium_20150105_23091,
Oropetium_20150105_02309, Oropetium_20150105_28305, Oropetium_20150105_00949, Oropetium_20150105_20278, Oropetium_20150105_26279, Oropetium_20150105_09954, Oropetium_20150105_00557, Oropetium_20150105_05757, Oropetium_20150105_11529, Oropetium_20150105_08293, Oropetium_20150105_09857, Oropetium_20150105_07173, Oropetium_20150105_02917, Oropetium_20150105_09430, Oropetium_20150105_23954, Oropetium_20150105_22555, Oropetium_20150105_26149, Oropetium_20150105_28205, Oropetium_20150105_15745, Oropetium_20150105_01102, Oropetium_20150105_05455, Oropetium_20150105_15361, Oropetium_20150105_13962, Oropetium_20150105_09383, Oropetium_20150105_23127,
Oropetium_20150105_11949, Oropetium_20150105_03661, Oropetium_20150105_14006, Oropetium_20150105_11444, Oropetium_20150105_13405, Oropetium_20150105_17678, Oropetium_20150105_20793, Oropetium_20150105_16994, Oropetium_20150105_26143, Oropetium_20150105_10079, Oropetium_20150105_10943, Oropetium_20150105_01651, Oropetium_20150105_06019, Oropetium_20150105_06675, Oropetium_20150105_05740, Oropetium_20150105_02645, Oropetium_20150105_18942, Oropetium_20150105_08609, Oropetium_20150105_15854, Oropetium_20150105_22005, Oropetium_20150105_16015, Oropetium_20150105_25801, Oropetium_20150105_05122, Oropetium_20150105_10717, Oropetium_20150105_18936,
Oropetium_20150105_07104, Oropetium_20150105_08335, Oropetium_20150105_11263, Oropetium_20150105_23019, Oropetium_20150105_20624, Oropetium_20150105_07563, Oropetium_20150105_21433, Oropetium_20150105_12570, Oropetium_20150105_22281, Oropetium_20150105_22678, Oropetium_20150105_27620, Oropetium_20150105_10723, Oropetium_20150105_09704, Oropetium_20150105_09796, Oropetium_20150105_06729, Oropetium_20150105_05706, Oropetium_20150105_06508, Oropetium_20150105_20985, Oropetium_20150105_13403, Oropetium_20150105_09588, Oropetium_20150105_00142, Oropetium_20150105_20778, Oropetium_20150105_10601, Oropetium_20150105_01139, Oropetium_20150105_06911,
Oropetium_20150105_17163, Oropetium_20150105_06881, Oropetium_20150105_23490, Oropetium_20150105_20185, Oropetium_20150105_18938, Oropetium_20150105_19797, Oropetium_20150105_17763, Oropetium_20150105_21807, Oropetium_20150105_13583, Oropetium_20150105_23363, Oropetium_20150105_10640, Oropetium_20150105_22749, Oropetium_20150105_14038, Oropetium_20150105_13473, Oropetium_20150105_04881, Oropetium_20150105_20156, Oropetium_20150105_19398, Oropetium_20150105_16387, Oropetium_20150105_11791, Oropetium_20150105_15188, Oropetium_20150105_28260, Oropetium_20150105_22432, Oropetium_20150105_17860, Oropetium_20150105_26450, Oropetium_20150105_28008,
Oropetium_20150105_03273, Oropetium_20150105_24363, Oropetium_20150105_12578, Oropetium_20150105_03592, Oropetium_20150105_11207, Oropetium_20150105_08214, Oropetium_20150105_03668, Oropetium_20150105_28320, Oropetium_20150105_23905, Oropetium_20150105_02018, Oropetium_20150105_05083, Oropetium_20150105_07375, Oropetium_20150105_17977, Oropetium_20150105_12900, Oropetium_20150105_05557, Oropetium_20150105_18025, Oropetium_20150105_24066, Oropetium_20150105_17421, Oropetium_20150105_00640, Oropetium_20150105_27264, Oropetium_20150105_13901, Oropetium_20150105_06400, Oropetium_20150105_13087, Oropetium_20150105_18006, Oropetium_20150105_08329,
Oropetium_20150105_18224, Oropetium_20150105_11288, Oropetium_20150105_08607, Oropetium_20150105_23503, Oropetium_20150105_03826, Oropetium_20150105_06002, Oropetium_20150105_21331, Oropetium_20150105_15508, Oropetium_20150105_18582, Oropetium_20150105_01035, Oropetium_20150105_16104, Oropetium_20150105_10908, Oropetium_20150105_09522, Oropetium_20150105_00964, Oropetium_20150105_23633, Oropetium_20150105_19766, Oropetium_20150105_21998, Oropetium_20150105_02940, Oropetium_20150105_09024, Oropetium_20150105_24434, Oropetium_20150105_00240, Oropetium_20150105_09171, Oropetium_20150105_20558, Oropetium_20150105_11940, Oropetium_20150105_08158,
Oropetium_20150105_03265, Oropetium_20150105_21753, Oropetium_20150105_17380, Oropetium_20150105_09653, Oropetium_20150105_10548, Oropetium_20150105_26861, Oropetium_20150105_22937, Oropetium_20150105_09241, Oropetium_20150105_17463, Oropetium_20150105_08190, Oropetium_20150105_09638, Oropetium_20150105_04515, Oropetium_20150105_05227, Oropetium_20150105_04547, Oropetium_20150105_15196, Oropetium_20150105_05340, Oropetium_20150105_03165, Oropetium_20150105_12808, Oropetium_20150105_20951, Oropetium_20150105_14179, Oropetium_20150105_09824, Oropetium_20150105_28445, Oropetium_20150105_00619, Oropetium_20150105_23427, Oropetium_20150105_05486,
Oropetium_20150105_27965, Oropetium_20150105_26061, Oropetium_20150105_09870, Oropetium_20150105_26226, Oropetium_20150105_26200, Oropetium_20150105_09084, Oropetium_20150105_00365, Oropetium_20150105_08152, Oropetium_20150105_12039, Oropetium_20150105_13707, Oropetium_20150105_06123, Oropetium_20150105_10374, Oropetium_20150105_00274, Oropetium_20150105_22048, Oropetium_20150105_22960, Oropetium_20150105_13807, Oropetium_20150105_05381, Oropetium_20150105_20174, Oropetium_20150105_16509, Oropetium_20150105_23831, Oropetium_20150105_12262, Oropetium_20150105_02718, Oropetium_20150105_11267, Oropetium_20150105_21135, Oropetium_20150105_27290,
Oropetium_20150105_08691, Oropetium_20150105_13744, Oropetium_20150105_13767, Oropetium_20150105_00853, Oropetium_20150105_02116, Oropetium_20150105_25909, Oropetium_20150105_15088, Oropetium_20150105_01309, Oropetium_20150105_13893, Oropetium_20150105_19021, Oropetium_20150105_27606, Oropetium_20150105_23487, Oropetium_20150105_24075, Oropetium_20150105_21254, Oropetium_20150105_07529, Oropetium_20150105_06256, Oropetium_20150105_20021, Oropetium_20150105_20385, Oropetium_20150105_20039, Oropetium_20150105_03681, Oropetium_20150105_23724, Oropetium_20150105_13630, Oropetium_20150105_24487, Oropetium_20150105_11904, Oropetium_20150105_13052,
Oropetium_20150105_19319, Oropetium_20150105_06627, Oropetium_20150105_20227, Oropetium_20150105_05799, Oropetium_20150105_04221, Oropetium_20150105_25537, Oropetium_20150105_01145, Oropetium_20150105_04863, Oropetium_20150105_02829, Oropetium_20150105_06869
